Maz
Organism: Rattus norvegicus (translated from human by orthology)
Evidence: text mining, prediction, high-throughput screens or automatic expansion of pathway diagrams; not curated as such by hand
Identifier: A0A8I5YBK6

Text-mined or predicted regulation:
1. A6J4J4 acts on Maz [NetworKIN; PMID 17570479]
2. Prkdc acts on Maz [NetworKIN; PMID 17570479]
3. Maz induces transcription of Maz [ExTRI, FANTOM4, HOCOMOCO, DoRothEA confidence C; PMID 10092852, 12270922, 12684688, 16148153, 17237427, 11395515]
4. Sp1 (Transcription factor Sp1) induces transcription of Maz [ExTRI, FANTOM4, DoRothEA confidence D; PMID 12684688, 11395515]
5. A0A8I5ZY95 induces transcription of Maz [ExTRI; PMID 18252774]
6. Bptf induces transcription of Maz [ExTRI; PMID 10727212]
7. Gli2 represses transcription of Maz [TFactS, DoRothEA confidence D; PMID 14691458]
8. Transcription factors without a cited paper, each regulates transcription of Maz: A0A8I5ZMQ8, A6KC47, Ets1, Fos, Hnf4a, Mitf, Tfap2c [PAZAR, DoRothEA confidence D]; A0A8I6AE94, A6KIC0, Foxp2, Klf1, Nrf1, Tfdp1, Tgif2, Zfx, Znf740 [ReMap, DoRothEA confidence D]; E2f4 [ARACNe-GTEx, PAZAR, DoRothEA confidence D]; Egr1 [HOCOMOCO, JASPAR, PAZAR, DoRothEA confidence C]